Organism: Belliella baltica DSM 15883. Proteins placed by automatic annotation (unreviewed entries).

Sub-pathway: (S)-tetrahydrodipicolinate from L-aspartate
Step 1 of 4: aspartate kinase (EC 2.7.2.4). Genes: Belba_1151 (I3Z3G8), Belba_1601 (I3Z4P0)
  L-aspartate + ATP = 4-phospho-L-aspartate + ADP [RHEA:23776]
Step 1 of 4: aspartate kinase (EC 2.7.2.4); homoserine dehydrogenase (EC 1.1.1.3). Genes: Belba_1350 (I3Z406)
  L-aspartate + ATP = 4-phospho-L-aspartate + ADP [RHEA:23776]
  L-homoserine + NAD(+) = L-aspartate 4-semialdehyde + NADH + H(+) [RHEA:15757]
  L-homoserine + NADP(+) = L-aspartate 4-semialdehyde + NADPH + H(+) [RHEA:15761]
Step 2 of 4: aspartate-semialdehyde dehydrogenase (EC 1.2.1.11). Genes: asd (Belba_0743, I3Z2C8)
  L-aspartate 4-semialdehyde + phosphate + NADP(+) = 4-phospho-L-aspartate + NADPH + H(+) [RHEA:24284]
Step 3 of 4: 4-hydroxy-tetrahydrodipicolinate synthase (EC 4.3.3.7). Genes: dapA (Belba_3136, I3Z8T2)
  L-aspartate 4-semialdehyde + pyruvate = (2S,4S)-4-hydroxy-2,3,4,5-tetrahydrodipicolinate + H2O + H(+) [RHEA:34171]

Sub-pathway: DL-2,6-diaminopimelate from LL-2,6-diaminopimelate
Step 1 of 1: diaminopimelate epimerase (EC 5.1.1.7). Genes: dapF (Belba_0813, I3Z2J3)
  (2S,6S)-2,6-diaminopimelate = meso-2,6-diaminopimelate [RHEA:15393]

Sub-pathway: L-lysine from DL-2,6-diaminopimelate
Step 1 of 1: diaminopimelate decarboxylase (EC 4.1.1.20). Genes: lysA (Belba_1378, I3Z433)
  meso-2,6-diaminopimelate + H(+) = L-lysine + CO2 [RHEA:15101]

Pathway: L-lysine biosynthesis via DAP pathway (amino-acid biosynthesis) in Belliella baltica DSM 15883.
